Molybdopterin biosynthesis in Bradyrhizobium frederickii

Class: Cofactor biosynthesis. Proteins placed by automatic annotation (unreviewed entries).

Member: molybdopterin synthase (EC 2.8.1.12). Genes: E4K66_22610 (A0A4Y9KZL8)
  2 [molybdopterin-synthase sulfur-carrier protein]-C-terminal-Gly-aminoethanethioate + cyclic pyranopterin phosphate + H2O = molybdopterin + 2 [molybdopterin-synthase sulfur-carrier protein]-C-terminal Gly-Gly + 2 H(+) [RHEA:26333]
Member: molybdopterin molybdotransferase (EC 2.10.1.1). Genes: E4K66_23800 (A0A4Y9KYB9), E4K66_28170 (A0A4Y9KZK4), E4K66_23835 (A0A4Y9L0Q4), E4K66_23805 (A0A4Y9L3C4)
  adenylyl-molybdopterin + molybdate = Mo-molybdopterin + AMP + H(+) [RHEA:35047]
Member: GTP 3',8-cyclase (EC 4.1.99.22). Genes: moaA (E4K66_05350, A0A4Y9LIB6)
  GTP + AH2 + S-adenosyl-L-methionine = (8S)-3',8-cyclo-7,8-dihydroguanosine 5'-triphosphate + 5'-deoxyadenosine + L-methionine + A + H(+) [RHEA:49576]
Member: cyclic pyranopterin monophosphate synthase (EC 4.6.1.17). Genes: moaC (E4K66_28235, A0A4Y9KXH5)
  (8S)-3',8-cyclo-7,8-dihydroguanosine 5'-triphosphate = cyclic pyranopterin phosphate + diphosphate [RHEA:49580]
Other members. Genes: moaB (E4K66_00770, A0A4Y9LKS6)
